A KEGG organism pathway
Organism: Arvicola amphibius (Eurasian water vole) (Eukaryotes > Animals > Mammals > Rodents)
Derived from the reference map by orthology, which does not show that the pathway is active here.

## Reaction sequence 1 (genes listed for only part of it)
(1) Heparan sulfate <=> (GlcA)2 (GlcN)1 (GlcNAc)1 (LIdoA)1 (S)4. Heparan sulfate + H2O <=> Heparan sulfate + G13034 (R07811, EC 3.2.1.166, 3.2.1.-). Catalysed by heparanase: Hpse (119824849); heparanase 2: Hpse2 (119814534).
(2) (GlcA)2 (GlcN)1 (GlcNAc)1 (LIdoA)1 (S)4 => (GlcA)2 (GlcN)1 (GlcNAc)1 (LIdoA)1 (S)3. G13034 + H2O <=> G13035 + Sulfate (R07812, EC 3.1.6.13). Catalysed by iduronate 2-sulfatase: Ids (119805085).
(3) (GlcA)2 (GlcN)1 (GlcNAc)1 (LIdoA)1 (S)3 => (GlcA)2 (GlcN)1 (GlcNAc)1 (S)3. G13035 + H2O <=> G13036 + L-Iduronic acid (R07813, EC 3.2.1.76). Catalysed by L-iduronidase: Idua (119821056).
(4) (GlcA)2 (GlcN)1 (GlcNAc)1 (S)3 => (GlcA)2 (GlcN)1 (GlcNAc)1 (S)2. G13036 + H2O <=> G13037 + Sulfate (R07814, EC 3.10.1.1). Catalysed by N-sulfoglucosamine sulfohydrolase: Sgsh (119812003).
(5) (GlcA)2 (GlcN)1 (GlcNAc)1 (S)2 => (GlcA)2 (GlcNAc)2 (S)2. Acetyl-CoA + G13037 <=> CoA + G13038 (R07815, EC 2.3.1.78). Catalysed by heparan-alpha-glucosaminide N-acetyltransferase: Hgsnat (119811743).
(6) (GlcA)2 (GlcNAc)2 (S)2 => (GlcA)2 (GlcNAc)1 (S)2. G13038 + H2O <=> G13039 + N-Acetyl-D-glucosamine (R07816, EC 3.2.1.50). Catalysed by alpha-N-acetylglucosaminidase: Naglu (119813402).
(7) (GlcA)2 (GlcNAc)1 (S)2 => (GlcA)2 (GlcNAc)1 (S)1. Reaction R07817. No gene is listed for this step.
(8) (GlcA)2 (GlcNAc)1 (S)1 => (GlcA)1 (GlcNAc)1 (S)1. G13040 + H2O <=> G09660 + D-Glucuronate (R07818, EC 3.2.1.31). Catalysed by beta-glucuronidase: Gusb (119824748).
(9) (GlcA)1 (GlcNAc)1 (S)1 => (GlcA)1 (GlcNAc)1. G09660 + H2O <=> G02632 + Sulfate (R07819, EC 3.1.6.14). Catalysed by N-acetylglucosamine-6-sulfatase: Gns (119803229).

## Reaction sequence 2 (genes listed for only part of it)
(1) Keratan sulfate => (Gal)2 (GlcNAc)2 (S)3. Reaction R07805. No gene is listed for this step.
(2) (Gal)2 (GlcNAc)2 (S)3 => (Gal)2 (GlcNAc)2 (S)2. G01945 + H2O <=> G01977 + Sulfate (R07806, EC 3.1.6.4). Catalysed by N-acetylgalactosamine-6-sulfatase: Galns (119801966).
(3) (Gal)2 (GlcNAc)2 (S)2 => (Gal)1 (GlcNAc)2 (S)2. G01977 + H2O <=> G13073 + D-Galactose (R07807, EC 3.2.1.23). Catalysed by beta-galactosidase: Glb1 (119810190).
(4) (Gal)1 (GlcNAc)2 (S)2 => (Gal)1 (GlcNAc)2 (S)1. G13073 + H2O <=> G13074 + Sulfate (R07808, EC 3.1.6.14). Catalysed by N-acetylglucosamine-6-sulfatase: Gns.
(5) (Gal)1 (GlcNAc)2 (S)1 => (Gal)1 (GlcNAc)1 (S)1. G13074 + H2O <=> G01391 + N-Acetyl-D-glucosamine (R07809, EC 3.2.1.52). Catalysed by hexosaminidase: Hexa (119810409), Hexb (119810774).
* Alternative to steps 4-5: (Gal)1 (GlcNAc)2 (S)2 => (Gal)1 (GlcNAc)1 (S)1. G13073 + H2O <=> G01391 + N-Acetyl-D-glucosamine 6-sulfate (R07810, EC 3.2.1.52). Catalysed by hexosaminidase: Hexa, Hexb.

## Reaction sequence 3 (genes listed for only part of it)
(1) Dermatan sulfate => (GalNAc)2 (GlcA)1 (LIdoA)1 (S)3. Reaction R07820. No gene is listed for this step.
(2) (GalNAc)2 (GlcA)1 (LIdoA)1 (S)3 => (GalNAc)2 (GlcA)1 (LIdoA)1 (S)2. G13041 + H2O <=> G13042 + Sulfate (R07821, EC 3.1.6.13). Catalysed by iduronate 2-sulfatase: Ids.
(3) (GalNAc)2 (GlcA)1 (LIdoA)1 (S)2 => (GalNAc)2 (GlcA)1 (S)2. G13042 + H2O <=> G12336 + L-Iduronic acid (R07822, EC 3.2.1.76). Catalysed by L-iduronidase: Idua.
(4) (GalNAc)2 (GlcA)1 (S)2 => (GalNAc)2 (GlcA)1 (S)1. G12336 + H2O <=> G13043 + Sulfate (R07823, EC 3.1.6.12). Catalysed by arylsulfatase B: Arsb (119809643).
(5) (GalNAc)2 (GlcA)1 (S)1 => DWA-2. G13043 + H2O <=> DWA-2 + N-Acetylgalactosamine (R07824, EC 3.2.1.35). Catalysed by hyaluronoglucosaminidase: 119806249, 119807426, 119807427, 119807428, 119808382, Hyal1 (119809241), Hyal3 (119809244), Hyal2 (119809654).

## Further reactions
* (GalNAc)2 (GlcA)1 (S)2 => DWA-2. G12336 + H2O <=> DWA-2 + N-Acetylgalactosamine 4-sulfate (R07825, EC 3.2.1.35). Catalysed by hyaluronoglucosaminidase: 119806249, 119807426, 119807427, 119807428, 119808382, Hyal1, Hyal3, Hyal2.
* Hyaluronic acid => (GlcA)2 (GlcNAc)2. Hyaluronic acid + H2O <=> Hyaluronic acid + G00526 (R10905, EC 3.2.1.35). Catalysed by hyaluronoglucosaminidase: 119806249, 119807426, 119807427, 119807428, 119808382, Hyal1, Hyal3, Hyal2.
* (GlcA)2 (GlcNAc)2 => (GlcA)1 (GlcNAc)2. G00526 + H2O <=> G00711 + D-Glucuronate (R10830, EC 3.2.1.31). Catalysed by beta-glucuronidase: Gusb.

## Compounds on the reference map, across all species
Dermatan sulfate; Keratan sulfate; Chondroitin 4-sulfate; Heparan sulfate; (GlcA)2 (GlcNAc)2; (GlcA)1 (GlcNAc)2; DWA-2; (Gal)1 (GlcNAc)1 (S)1; (Gal)2 (GlcNAc)2 (S)3; (Gal)2 (GlcNAc)2 (S)2; (GlcA)1 (GlcNAc)1; (GlcA)1 (GlcNAc)1 (S)1; (GlcA)1 (GlcNAc)1; Hyaluronic acid; (GalNAc)2 (GlcA)1 (S)2; (GlcA)2 (GlcN)1 (GlcNAc)1 (LIdoA)1 (S)4; (GlcA)2 (GlcN)1 (GlcNAc)1 (LIdoA)1 (S)3; (GlcA)2 (GlcN)1 (GlcNAc)1 (S)3; (GlcA)2 (GlcN)1 (GlcNAc)1 (S)2; (GlcA)2 (GlcNAc)2 (S)2; (GlcA)2 (GlcNAc)1 (S)2; (GlcA)2 (GlcNAc)1 (S)1; (GalNAc)2 (GlcA)1 (LIdoA)1 (S)3; (GalNAc)2 (GlcA)1 (LIdoA)1 (S)2; (GalNAc)2 (GlcA)1 (S)1; (Gal)1 (GlcNAc)2 (S)2; (Gal)1 (GlcNAc)2 (S)1

The pathway described above: Glycosaminoglycan degradation - Arvicola amphibius (Eurasian water vole)
KEGG pathway aamp00531
Class: Metabolism > Glycan biosynthesis and metabolism

## Modules complete in this genome
* Dermatan sulfate degradation (M00076)
* Chondroitin sulfate degradation (M00077)
* Heparan sulfate degradation (M00078)
* Keratan sulfate degradation (M00079)

## Related pathways
* Glycosaminoglycan biosynthesis - chondroitin sulfate / dermatan sulfate; Glycosaminoglycan biosynthesis - keratan sulfate; Glycosaminoglycan biosynthesis - heparan sulfate / heparin
